Organism: Rattus norvegicus (translated from human by orthology)

Regulation collected from pathway and interaction resources:
1. Btk activates [this gene product] [BioGRID, HINT, HPRD, HPRD-phos, IntAct, NetPath, PhosphoNetworks, PhosphoPoint, PhosphoSite, RLIMS-P, SIGNOR, SPIKE, Wang, dbPTM, iPTMnet, phosphoELM; PMID 10373551, 15096481, 11373296, 14623887, 19214191, 9012831, 11313464, 11934902, 20068231, 9837922, 17145710, 9020138, 16738337]
2. Src (Proto-oncogene tyrosine-protein kinase Src) activates [this gene product] [BEL-Large-Corpus, HPRD, HPRD-phos, NetworKIN, PhosphoPoint, PhosphoSite, SIGNOR, Sparser, iPTMnet, phosphoELM; PMID 11313464, 11373296, 11934902, 9012831, 9837922, 17570479, 15664986, 16314517, 16738337, 20568114, 15212693, 22037610]
3. Jak2 (Tyrosine-protein kinase JAK2) activates [this gene product] [HPRD, HPRD-phos, PhosphoPoint, PhosphoSite, RLIMS-P, SIGNOR, Wang, iPTMnet, phosphoELM; PMID 11313464, 11373296, 11934902, 9012831, 9837922]
4. Prkg1 activates [this gene product] [HPRD, HPRD-phos, KEGG, PhosphoPoint, PhosphoSite, SIGNOR, iPTMnet; PMID 12082086, 19651622, 20068231, 16055503]
5. Creb1 (Cyclic AMP-responsive element-binding protein 1) activates [this gene product] [SPIKE; PMID 20864035]
6. Mapk1 activates [this gene product] [HPRD, PhosphoSite, SIGNOR, iPTMnet; PMID 10648599]
7. Mapk3 (Mitogen-activated protein kinase 3) activates [this gene product] [HPRD, PhosphoPoint, PhosphoSite, SIGNOR, iPTMnet; PMID 10648599]
8. Signalling regulators without a cited paper, each acts on [this gene product]: Cdk2 [HPRD, PhosphoSite, iPTMnet, phosphoELM]; Ephb2 [PhosphoPoint]
9. Signalling regulators without a cited paper, each activates [this gene product]: Frk [PhosphoNetworks, Wang]
10. A0A0G2JSI8 regulates transcription of [this gene product] [HTRIdb; PMID 20610535]
11. Hdac3 induces transcription of [this gene product] [TRRUST; PMID 21549311]
12. Binding partners, no direction known: A6JIQ4 [BioGRID, HPRD, InnateDB; PMID 9334314, 9584171, 12082086]; Ap2b1 [HuRI, IntAct; PMID 24722188, 32296183]; Hdac3 [DIP, HINT, HPRD; PMID 12393887, 21549311, 12239342]; Nfkb2 [CancerCellMap, HPRD, NetPath, SPIKE, Wang; PMID 14743216, 17145710]

Target: Gtf2i
Identifier: A0A0G2K4T7